Organism: Triticum turgidum
Source: MapMan bin assignment (PLAZA 5.0)

Genes assigned to this bin (4):
TRITD1Av1G230000 TRITD7Av1G223010 TRITD7Bv1G170910 TRITD2Bv1G262360

MapMan bin: Secondary metabolism > phenolics > flavonoid biosynthesis > dihydroflavonols > flavonoid 3'-hydroxylase
Identifier: 9.2.2.5.1
Parent bin: Secondary metabolism > phenolics > flavonoid biosynthesis > dihydroflavonols
